Ergosterol biosynthesis in Fusarium pseudograminearum CS3096

Class: Steroid metabolism. Proteins placed by automatic annotation (unreviewed entries).

Other members. Genes: FPSE_12229 (K3VWK3)
